TCA cycle in Methylovorus glucosotrophus SIP3-4

Genome GCF_000023745.1 (Betaproteobacteria); 8 of 16 orthologous groups present.

- GltA, Citrate synthase (COG0372; EC 2.3.3.16): MSIP34_RS00320 (WP_190274882.1, 431 aa)
- AcnB, Aconitase B (COG1049; EC 4.2.1.3): MSIP34_RS05070 (WP_041369968.1, 854 aa)
- Icd, Isocitrate dehydrogenase (COG0538; EC 1.1.1.42): MSIP34_RS02995 (WP_015829465.1, 412 aa)
- LeuB, Isocitrate dehydrogenase (COG0473; EC 1.1.1.42): MSIP34_RS07890 (WP_015830220.1, 351 aa)
- SucD, Succinyl-CoA synthetase, alpha subunit (COG0074; EC 6.2.1.5): MSIP34_RS04620 (WP_013441737.1, 295 aa)
- SucC, Succinyl-CoA synthetase, beta subunit (COG0045; EC 6.2.1.5): MSIP34_RS04615 (WP_015829702.1, 392 aa)
- TtdA, Fumarate hydratase class I, N-terminal domain (COG1951; EC 4.2.1.2): MSIP34_RS04245 (WP_041369945.1, 507 aa)
- FumA, Fumarate hydratase class I, C-terminal domain (COG1838; EC 4.2.1.2): MSIP34_RS04245 (WP_041369945.1, 507 aa)
Not found in this genome: AcnA (COG1048), IcdM (COG2838), SucA (COG0567), SdhA (COG1053), SdhB/FrdB (COG0479), FumC (COG0114), Mdh (COG0039), AllD (COG2055)
